# Inositol phosphate metabolism - Symbiopectobacterium purcellii
KEGG pathway sym00562
Organism: Symbiopectobacterium purcellii (Prokaryotes > Bacteria > Enterobacteria > Symbiopectobacterium)
Projected from a reference pathway through KEGG orthologs, so not all of it need apply to this organism.
Class: Metabolism > Carbohydrate metabolism

Reactions
* 1D-myo-Inositol 3-phosphate => myo-Inositol. 1D-myo-Inositol 3-phosphate + H2O <=> myo-Inositol + Orthophosphate (R01187, EC 3.1.3.25). Catalysed by myo-inositol-1(or 4)-monophosphatase: suhB (K6K13_15330), K6K13_07420.
* Inositol 1-phosphate => myo-Inositol. Inositol 1-phosphate + H2O <=> myo-Inositol + Orthophosphate (R01185, EC 3.1.3.25). Catalysed by myo-inositol-1(or 4)-monophosphatase: suhB, K6K13_07420.
* Glycerone phosphate => D-Glyceraldehyde 3-phosphate. D-Glyceraldehyde 3-phosphate <=> Glycerone phosphate (R01015, EC 5.3.1.1). Catalysed by triosephosphate isomerase (TIM): tpiA (K6K13_00725), K6K13_04230.
* myo-Inositol 4-phosphate => myo-Inositol. myo-Inositol 4-phosphate + H2O <=> myo-Inositol + Orthophosphate (R01186, EC 3.1.3.25). Catalysed by myo-inositol-1(or 4)-monophosphatase: suhB, K6K13_07420.
